# Fxyd4
Organism: Rattus norvegicus (translated from human by orthology)
Identifier: Q63113
Protein name: FXYD domain-containing ion transport regulator 4

Regulation collected from pathway and interaction resources:
Foxp3 regulates transcription of Fxyd4 [HTRIdb; PMID 20554955]
Binding partners, no direction known: Nr3c2 [KEGG]